One subsystem of phaeogem Undaria pinnatifida, a genome-scale metabolic model of Undaria pinnatifida: 6 reactions and 15 genes.

reaction | equation | compartment | EC | gene rule | PMID
NADH:Fe2+ oxidoreductase | 2 a siderophore-bound Fe(III) + NADH -> 2 a siderophore-bound Fe(II) + NAD+ + H+ | cytosol | - | (UNPIN0361CG0070) or (UNPIN1101CG0030) or (UNPIN0169CG0020) or (UNPIN0361CG0070 and UNPIN0736CG0030) or (UNPIN0278CG0150) or (UNPIN1101CG0020 and UNPIN1101CG0010) | -
RXN-14960 | a siderophore-bound Fe(II) + H+ -> a siderophore + Fe2+ | cytosol | - | - | -
Fenton reaction | hydrogen peroxide + Fe2+ -> hydroxyl radical + OH- + Fe3+ | cytosol | - | - | -
RXN-12539 | 4-(methylsulfanyl)-2-oxobutanoate + hydroxyl radical -> ethene + methanethiol + 2 CO2 | cytosol | - | - | -
RXN-12541 | 2 dioxygen + 2 Fe2+ -> 2 superoxide + 2 Fe3+ | cytosol | - | - | -
Superoxide:superoxide oxidoreductase | 2 superoxide + 2 H+ -> hydrogen peroxide + dioxygen | cytosol | - | (UNPIN0035CG0160) or (UNPIN0024CG0430 and UNPIN0024CG0370 and UNPIN0001CG1490 and UNPIN0024CG0450) or (UNPIN0194CG0230) or (UNPIN0263CG0190) or (UNPIN0024CG0370) or (UNPIN0001CG1490) or (UNPIN0024CG0430) or (UNPIN0024CG0430 and UNPIN0024CG0370 and UNPIN0024CG0450) or (UNPIN0024CG0450) or (UNPIN0009CG0770) | -

Subsystem: ethylene biosynthesis III (microbes)